RNA polymerase - Turicibacter sp. H121
KEGG pathway tur03020
Organism: Turicibacter sp. H121 (Prokaryotes > Bacteria > other Bacillota > Turicibacter)
Derived from the reference map by orthology, which does not show that the pathway is active here.
Class: Genetic Information Processing > Transcription

## Genes
AT726_06630: DNA-directed RNA polymerase subunit beta [K03043; EC 2.7.7.6]
AT726_06635: DNA-directed RNA polymerase subunit beta' [K03046; EC 2.7.7.6]
AT726_06800: DNA-directed RNA polymerase subunit alpha [K03040; EC 2.7.7.6]
AT726_01555: DNA-directed RNA polymerase subunit omega [K03060; EC 2.7.7.6]
AT726_06225: DNA-directed RNA polymerase subunit delta [K03048]
